# Pantothenate and CoA biosynthesis - Chelonia mydas (green sea turtle)
KEGG pathway cmy00770
Organism: Chelonia mydas (green sea turtle) (Eukaryotes > Animals > Reptiles > Testudines)
Projected from a reference pathway through KEGG orthologs, so not all of it need apply to this organism.
Class: Metabolism > Metabolism of cofactors and vitamins

Coenzyme A biosynthesis, pantothenate => CoA (module M00120, complete in this genome)
Step 1: Pantothenate => D-4'-Phosphopantothenate. ATP + Pantothenate <=> ADP + D-4'-Phosphopantothenate (R03018, EC 2.7.1.33). Catalysed by type II pantothenate kinase: PANK2 (102936382), PANK1 (102938589), PANK3 (114022306).
Step 2: D-4'-Phosphopantothenate => (R)-4'-Phosphopantothenoyl-L-cysteine. ATP + D-4'-Phosphopantothenate + L-Cysteine <=> AMP + Diphosphate + (R)-4'-Phosphopantothenoyl-L-cysteine (R04230, EC 6.3.2.51). Catalysed by phosphopantothenate---cysteine ligase (ATP): PPCS (102947115).
Step 3: (R)-4'-Phosphopantothenoyl-L-cysteine => Pantetheine 4'-phosphate. (R)-4'-Phosphopantothenoyl-L-cysteine <=> Pantetheine 4'-phosphate + CO2 (R03269, EC 4.1.1.36). Catalysed by phosphopantothenoylcysteine decarboxylase: PPCDC (102938776).
Step 4: Pantetheine 4'-phosphate <=> Dephospho-CoA. ATP + Pantetheine 4'-phosphate <=> Diphosphate + Dephospho-CoA (R03035, EC 2.7.7.3). Catalysed by phosphopantetheine adenylyltransferase / dephospho-CoA kinase: COASY (102934092).
Step 5: Dephospho-CoA => CoA. ATP + Dephospho-CoA <=> ADP + CoA (R00130, EC 2.7.1.24). Catalysed by phosphopantetheine adenylyltransferase / dephospho-CoA kinase: COASY.

Pyrimidine degradation, uracil => beta-alanine, thymine => 3-aminoisobutanoate (module M00046, complete in this genome)
Step 1: Uracil <=> 5,6-Dihydrouracil. 5,6-Dihydrouracil + NADP+ <=> Uracil + NADPH + H+ (R00978, EC 1.3.1.2). Catalysed by dihydropyrimidine dehydrogenase (NADP+): DPYD (102931992).
Step 2: 5,6-Dihydrouracil => 3-Ureidopropionate. 5,6-Dihydrouracil + H2O <=> 3-Ureidopropionate (R02269, EC 3.5.2.2). Catalysed by dihydropyrimidinase: DPYS (102935447).
Step 3: 3-Ureidopropionate => beta-Alanine. 3-Ureidopropionate + H2O <=> beta-Alanine + CO2 + Ammonia (R00905, EC 3.5.1.6). Catalysed by beta-ureidopropionase: UPB1 (102930361).
Step 4: New starting compound: Thymine => (R)-5,6-Dihydrothymine. (R)-5,6-Dihydrothymine + NADP+ <=> Thymine + NADPH + H+ (R01415, EC 1.3.1.2). Catalysed by dihydropyrimidine dehydrogenase (NADP+): DPYD.
Step 5: (R)-5,6-Dihydrothymine => (R)-3-Ureidoisobutyrate. (R)-5,6-Dihydrothymine + H2O <=> (R)-3-Ureidoisobutyrate (R03055, EC 3.5.2.2). Catalysed by dihydropyrimidinase: DPYS.
Step 6: (R)-3-Ureidoisobutyrate => (R)-3-Amino-2-methylpropanoate. (R)-3-Ureidoisobutyrate + H2O <=> (R)-3-Amino-2-methylpropanoate + CO2 + Ammonia (R04666, EC 3.5.1.6). Catalysed by beta-ureidopropionase: UPB1.

Further reactions
  L-Valine <=> 3-Methyl-2-oxobutanoic acid. L-Valine + 2-Oxoglutarate <=> 3-Methyl-2-oxobutanoic acid + L-Glutamate (R01214, EC 2.6.1.42). Catalysed by branched-chain amino acid aminotransferase: BCAT1 (102938368), BCAT2 (119564949).
  L-Aspartate => beta-Alanine. L-Aspartate <=> beta-Alanine + CO2 (R00489, EC 4.1.1.11). Catalysed by sulfinoalanine decarboxylase / aspartate 1-decarboxylase: CSAD (102929538), GADL1 (102932992).
  3-Aminopropanal => beta-Alanine. 3-Aminopropanal + NAD+ + H2O <=> beta-Alanine + NADH + H+ (R00904, EC 1.2.1.3). Catalysed by aldehyde dehydrogenase (NAD+): ALDH3A2 (102934326), ALDH2 (102939350), ALDH16A1 (102939923).
  Pantetheine 4'-phosphate <=> Dephospho-CoA. Dephospho-CoA + H2O <=> Pantetheine 4'-phosphate + AMP (R03036, EC 3.6.1.9). Catalysed by ectonucleotide pyrophosphatase/phosphodiesterase family member 1/3: ENPP3 (102940608), ENPP1 (102942975).
  CoA + Apo-[acyl-carrier protein] => Acyl-carrier protein + Adenosine 3',5'-bisphosphate. CoA + Apo-[acyl-carrier protein] <=> Adenosine 3',5'-bisphosphate + Acyl-carrier protein (R01625, EC 2.7.8.-). Catalysed by 4'-phosphopantetheinyl transferase: AASDHPPT (102932367).
  Pantetheine => Pantetheine 4'-phosphate. ATP + Pantetheine <=> ADP + Pantetheine 4'-phosphate (R02971, EC 2.7.1.33). Catalysed by type II pantothenate kinase: PANK2, PANK1, PANK3.
  Pantetheine => Pantothenate. Pantetheine + H2O <=> Pantothenate + Cysteamine (R02973, EC 3.5.1.92). Catalysed by pantetheine hydrolase: 102942174.
  N-((R)-Pantothenoyl)-L-cysteine => (R)-4'-Phosphopantothenoyl-L-cysteine. ATP + N-((R)-Pantothenoyl)-L-cysteine <=> ADP + (R)-4'-Phosphopantothenoyl-L-cysteine (R04391, EC 2.7.1.33). Catalysed by type II pantothenate kinase: PANK2, PANK1, PANK3.

Modules complete in this genome
  Pyrimidine degradation, uracil => beta-alanine, thymine => 3-aminoisobutanoate (M00046)
  Coenzyme A biosynthesis, pantothenate => CoA (M00120)
